Galactose metabolism - Alienimonas californiensis
KEGG pathway acaf00052
Organism: Alienimonas californiensis (Prokaryotes > Bacteria > Planctomycetota > Alienimonas)
Derived from the reference map by orthology, which does not show that the pathway is active here.
Class: Metabolism > Carbohydrate metabolism

Galactose degradation, Leloir pathway, galactose => alpha-D-glucose-1P (module M00632, partly present):
1. D-Galactose <=> alpha-D-Galactose (R10619, EC 5.1.3.3). Catalysed by aldose 1-epimerase: galM (CA12_18730), mro (CA12_41590).
2. alpha-D-Galactose => alpha-D-Galactose 1-phosphate. Reaction R01092. No gene is listed for this step.
3. alpha-D-Galactose 1-phosphate + UDP-glucose <=> UDP-alpha-D-galactose + D-Glucose 1-phosphate. UDP-glucose + alpha-D-Galactose 1-phosphate <=> D-Glucose 1-phosphate + UDP-alpha-D-galactose (R00955, EC 2.7.7.12). Catalysed by UDPglucose--hexose-1-phosphate uridylyltransferase: galT (CA12_01110).
4. UDP-alpha-D-galactose <=> UDP-glucose. UDP-glucose <=> UDP-alpha-D-galactose (R00291, EC 5.1.3.2). Catalysed by UDP-glucose 4-epimerase: strE (CA12_22130), CA12_22360.

Further reactions:
* D-Tagatose 6-phosphate <=> D-Tagatose 1,6-bisphosphate. D-Tagatose 6-phosphate + ATP <=> D-Tagatose 1,6-bisphosphate + ADP (R03236, EC 2.7.1.11). Catalysed by ATP-dependent phosphofructokinase / diphosphate-dependent phosphofructokinase: pfp (CA12_14770), pfkA_1 (CA12_32540), pfkA_2 (CA12_41240).
* alpha-D-Glucose <=> alpha-D-Glucose 6-phosphate. ATP + alpha-D-Glucose <=> ADP + alpha-D-Glucose 6-phosphate (R01786, EC 2.7.1.2). Catalysed by glucokinase: nagC (CA12_12410), glcK (CA12_42970).
* D-Glucose 1-phosphate <=> alpha-D-Glucose 6-phosphate (R00959, EC 5.4.2.2). Catalysed by phosphoglucomutase: pgcA (CA12_38780).
